A KEGG organism pathway
Organism: Peribacillus psychrosaccharolyticus (Prokaryotes > Bacteria > Bacilli > Peribacillus)
Projected from a reference pathway through KEGG orthologs, so not all of it need apply to this organism.

[Reactions]
  1-Acyl-sn-glycerol 3-phosphate => Phosphatidate. Phosphatidate + CoA <=> 1-Acyl-sn-glycerol 3-phosphate + Acyl-CoA (R02241, EC 2.3.1.51). Catalysed by 1-acyl-sn-glycerol-3-phosphate acyltransferase: I6J18_21575.
  Glycerol => sn-Glycerol 3-phosphate. ATP + Glycerol <=> ADP + sn-Glycerol 3-phosphate (R00847, EC 2.7.1.30). Catalysed by glycerol kinase: glpK (I6J18_00715), glpK (I6J18_22580).
  Acyl phosphate + sn-Glycerol 3-phosphate => 1-Acyl-sn-glycerol 3-phosphate. Acyl phosphate + sn-Glycerol 3-phosphate <=> 1-Acyl-sn-glycerol 3-phosphate + Orthophosphate (R12241, EC 2.3.1.275). Catalysed by acyl phosphate:glycerol-3-phosphate acyltransferase: plsY (I6J18_05625), I6J18_07860.
  1,2-Diacyl-sn-glycerol => Phosphatidate. ATP + 1,2-Diacyl-sn-glycerol <=> ADP + Phosphatidate (R02240, EC 2.7.1.107). Catalysed by diacylglycerol kinase (ATP): I6J18_12165.
  Diglucosyldiacylglycerol => Glycerophosphoglycoglycerolipid. Phosphatidylglycerol + Diglucosyldiacylglycerol <=> 1,2-Diacyl-sn-glycerol + Glycerophosphoglycoglycerolipid (R05081, EC 2.7.8.20). Catalysed by lipoteichoic acid synthase: I6J18_07850, I6J18_16735, I6J18_20645.
  Digalactosyl-diacylglycerol => 1,2-Diacyl-3-beta-D-galactosyl-sn-glycerol. Digalactosyl-diacylglycerol + H2O <=> 1,2-Diacyl-3-beta-D-galactosyl-sn-glycerol + D-Galactose (R04470, EC 3.2.1.22). Catalysed by alpha-galactosidase: I6J18_08825; alpha-galactosidase: I6J18_05240.
  alpha-Kojibiosyldiacylglycerol => Glycerophosphoglycoglycerolipid. Phosphatidylglycerol + alpha-Kojibiosyldiacylglycerol <=> 1,2-Diacyl-sn-glycerol + Glycerophosphoglycoglycerolipid (R10849, EC 2.7.8.20). Catalysed by lipoteichoic acid synthase: I6J18_07850, I6J18_16735, I6J18_20645.
  Glycerone => Glycerone phosphate. Phosphoenolpyruvate + Glycerone <=> Pyruvate + Glycerone phosphate (R01012, EC 2.7.1.121). Catalysed by phosphoenolpyruvate---glycerone phosphotransferase subunit DhaK: dhaK (I6J18_01240); phosphoenolpyruvate---glycerone phosphotransferase subunit DhaL: dhaL (I6J18_01245); phosphoenolpyruvate---glycerone phosphotransferase subunit DhaM: I6J18_01250.
  D-Glyceraldehyde <=> D-Glycerate. D-Glyceraldehyde + NAD+ + H2O <=> D-Glycerate + NADH + H+ (R01752, EC 1.2.1.3). Catalysed by aldehyde dehydrogenase (NAD+): I6J18_08050, I6J18_17600, I6J18_23005.
  D-Glycerate => 2-Phospho-D-glycerate. D-Glycerate + ATP <=> 2-Phospho-D-glycerate + ADP (R08572, EC 2.7.1.165). Catalysed by glycerate 2-kinase: I6J18_12535.
  Acyl-[acyl-carrier protein] => Acyl phosphate. Acyl-[acyl-carrier protein] + Orthophosphate <=> Acyl phosphate + Acyl-carrier protein (R12240, EC 2.3.1.274). Catalysed by phosphate acyltransferase: plsX (I6J18_06875).

This pathway is Glycerolipid metabolism - Peribacillus psychrosaccharolyticus.
KEGG pathway ppsr00561
Class: Metabolism > Lipid metabolism
